Gluconeogenesis in Microbacterium testaceum StLB037

Genome GCF_000202635.1 (Actinomycetota); 2 of 6 orthologous groups present.

- PckG, Phosphoenolpyruvate carboxykinase, GTP-dependent (COG1274; EC 4.1.1.32): MTES_RS03125 (WP_013583730.1, 627 aa)
  oxaloacetate + GTP = phosphoenolpyruvate + GDP + CO2
- SuhB, Archaeal fructose-1,6-bisphosphatase (COG0483; EC 3.1.3.11): MTES_RS11745 (WP_043361373.1, 266 aa), MTES_RS14245 (WP_013585976.1, 278 aa), MTES_RS15700 (WP_013586265.1, 272 aa)
  beta-D-fructose 1,6-bisphosphate + H2O = beta-D-fructose 6-phosphate + phosphate
Not found in this genome: PpsA (COG0574), PckA (COG1866), Fbp (COG0158), FbpC (COG3855)
